beta-Lactam resistance - Sulfurovum lithotrophicum
KEGG pathway slh01501
Organism: Sulfurovum lithotrophicum (Prokaryotes > Bacteria > Campylobacterota > Sulfurovum)
The steps and any description are KEGG's general ones. This genome's genes are matched to them by orthology.
Class: Human Diseases > Drug resistance: antimicrobial

[Interactions and regulation (reference wiring, genes placed by orthology)]
beta-Lactam antibiotics inhibits YH65_09410 [mrcA], YH65_04715 [mrdA], YH65_09455 [ftsI] and the complex of YH65_06430 [acrB]/YH65_09660 [acrB] + YH65_06435 [acrA]/YH65_09665 [acrA] + YH65_06325 [tolC] group (YH65_06325 [tolC], YH65_06440 [tolC], YH65_08105 [tolC], YH65_08370 [tolC], YH65_09670 [tolC]).

[Genes]
YH65_08990: glycosyl hydrolase [K01207; EC 3.2.1.52]
YH65_06435: RND transporter [K03585]
YH65_09665: transporter [K03585]
YH65_06430: acriflavin resistance protein [K18138]
YH65_09660: acriflavin resistance protein [K18138]
YH65_06325: transporter [K12340]
YH65_06440: hypothetical protein [K12340]
YH65_08105: hypothetical protein [K12340]
YH65_08370: transporter [K12340]
YH65_09670: transporter [K12340]
YH65_09410: penicillin-binding protein [K05366; EC 2.4.99.28, 3.4.16.4]
YH65_04715: penicillin-binding protein [K05515; EC 3.4.16.4]
YH65_09455: cell division protein FtsI [K03587; EC 3.4.16.4]
